Organism: Gelatoporia subvermispora B. Proteins placed by automatic annotation (unreviewed entries).

Sub-pathway: S-methyl-5-thio-alpha-D-ribose 1-phosphate from S-methyl-5'-thioadenosine (phosphorylase route)
Step 1 of 1: S-methyl-5'-thioadenosine phosphorylase (EC 2.4.2.28). Genes: CERSUDRAFT_111706 (M2R9N8)
  S-methyl-5'-thioadenosine + phosphate = 5-(methylsulfanyl)-alpha-D-ribose 1-phosphate + adenine [RHEA:11852]

Sub-pathway: L-methionine from S-methyl-5-thio-alpha-D-ribose 1-phosphate
Step 5 of 6: acireductone dioxygenase (Ni(2+)-requiring) (EC 1.13.11.53); acireductone dioxygenase (Fe(2+)-requiring) (EC 1.13.11.54). Genes: ADI1 (CERSUDRAFT_119637, M2R024)
  1,2-dihydroxy-5-(methylsulfanyl)pent-1-en-3-one + O2 = 3-(methylsulfanyl)propanoate + CO + formate + 2 H(+) [RHEA:14161]
  1,2-dihydroxy-5-(methylsulfanyl)pent-1-en-3-one + O2 = 4-methylsulfanyl-2-oxobutanoate + formate + 2 H(+) [RHEA:24504]

Pathway: L-methionine biosynthesis via salvage pathway (amino-acid biosynthesis) in Gelatoporia subvermispora B.
